One subsystem of AGORA2 Clostridiales incertae sedis nov ERR2221388, a genome-scale metabolic model of Clostridiales incertae sedis nov ERR2221388, version 2.01: 14 reactions and 7 genes.

1. 1-deoxy-D-xylulose 5-phosphate synthase, EC 4.1.3.37
   Glyceraldehyde 3-phosphate + H+ + Pyruvate => CO2 + 1-deoxy-D-xylulose 5-phosphate  (cytosol)
   Genes: Clostridiales_incertae_sedis_nov_ERR2221388.RAST.CDS.4049

2. 1-deoxy-D-xylulose reductoisomerase, reversible, EC 1.1.1.267
   1-deoxy-D-xylulose 5-phosphate + H+ + NADPH <=> 2-C-methyl-D-erythritol 4-phosphate + NADP+  (cytosol)
   Genes: Clostridiales_incertae_sedis_nov_ERR2221388.RAST.CDS.981

3. 2-C-methyl-D-erythritol 4-phosphate cytidylyltransferase, EC 2.7.7.60
   2-C-methyl-D-erythritol 4-phosphate + CTP + H+ => 4-(cytidine 5-diphospho)-2-C-methyl-D-erythritol + Diphosphate  (cytosol)

4. 4-(cytidine 5-diphospho)-2-C-methyl-D-erythritol kinase, EC 2.7.1.148
   4-(cytidine 5-diphospho)-2-C-methyl-D-erythritol + ATP => 2-phospho-4-(cytidine 5-diphospho)-2-C-methyl-D-erythritol + ADP + H+  (cytosol)
   Genes: Clostridiales_incertae_sedis_nov_ERR2221388.RAST.CDS.1602

5. 2-C-methyl-D-erythritol 2,4-cyclodiphosphate synthase, EC 4.6.1.12
   2-phospho-4-(cytidine 5-diphospho)-2-C-methyl-D-erythritol => 2-C-methyl-D-erythritol 2,4-cyclodiphosphate + CMP  (cytosol)
   Genes: Clostridiales_incertae_sedis_nov_ERR2221388.RAST.CDS.1863

6. 2C-methyl-D-erythritol 2,4 cyclodiphosphate dehydratase, EC 1.17.7.1
   2-C-methyl-D-erythritol 2,4-cyclodiphosphate + NADH => 1-hydroxy-2-methyl-2-(E)-butenyl 4-diphosphate + H2O + NAD+  (cytosol)

7. 1-hydroxy-2-methyl-2-(E)-butenyl 4-diphosphate reductase (dmpp), EC 1.17.1.2
   1-hydroxy-2-methyl-2-(E)-butenyl 4-diphosphate + H+ + NADH => Dimethylallyl diphosphate + H2O + NAD+  (cytosol)

8. 1-Deoxy-D-xylulose kinase, EC 2.7.1
   ATP + 1-deoxy-D-xylulose => ADP + 1-deoxy-D-xylulose 5-phosphate + H+  (cytosol)
   Genes: Clostridiales_incertae_sedis_nov_ERR2221388.RAST.CDS.958 or Clostridiales_incertae_sedis_nov_ERR2221388.RAST.CDS.3614

9. geranylgeranyltranstransferase, EC 2.5.1.81
   2-trans,6-trans,10-trans-geranylgeranyl diphosphate(3-) + Isopentenyl diphosphate => all-trans-Pentaprenyl diphosphate + Diphosphate  (cytosol)
   Genes: Clostridiales_incertae_sedis_nov_ERR2221388.RAST.CDS.1942

10. trans-pentaprenyltranstransferase, EC 2.5.1.90
   Isopentenyl diphosphate + all-trans-Pentaprenyl diphosphate => all-trans-Hexaprenyl diphosphate + Diphosphate  (cytosol)
   Genes: Clostridiales_incertae_sedis_nov_ERR2221388.RAST.CDS.1942

11. trans-hexaprenyltranstransferase, EC 2.5.1.30
   all-trans-Hexaprenyl diphosphate + Isopentenyl diphosphate => all-trans-Heptaprenyl diphosphate + Diphosphate  (cytosol)
   Genes: Clostridiales_incertae_sedis_nov_ERR2221388.RAST.CDS.1942

12. all-trans-Heptaprenyltransferase, EC 2.5.1.90
   all-trans-Heptaprenyl diphosphate + Isopentenyl diphosphate => all-trans-Octaprenyl diphosphate + Diphosphate  (cytosol)

13. di-trans,poly-cis-Decaprenyl-diphosphate:isopentenyl-diphosphate, EC 2.5.1.31
   7 Isopentenyl diphosphate + trans,trans,cis-Geranylgeranyl diphosphate => 7 Diphosphate + Undecaprenyl diphosphate  (cytosol)

14. prenyl transferase, EC 2.5.1.30
   Farnesyl diphosphate + 4 Isopentenyl diphosphate => all-trans-Heptaprenyl diphosphate + 4 Diphosphate  (cytosol)
   Genes: Clostridiales_incertae_sedis_nov_ERR2221388.RAST.CDS.1942

Genes: Clostridiales_incertae_sedis_nov_ERR2221388.RAST.CDS.1602, Clostridiales_incertae_sedis_nov_ERR2221388.RAST.CDS.981, Clostridiales_incertae_sedis_nov_ERR2221388.RAST.CDS.4049, Clostridiales_incertae_sedis_nov_ERR2221388.RAST.CDS.958, Clostridiales_incertae_sedis_nov_ERR2221388.RAST.CDS.3614, Clostridiales_incertae_sedis_nov_ERR2221388.RAST.CDS.1942, Clostridiales_incertae_sedis_nov_ERR2221388.RAST.CDS.1863

Subsystem: Terpenoid backbone biosynthesis